A KEGG organism pathway
Organism: Arvicanthis niloticus (African grass rat) (Eukaryotes > Animals > Mammals > Rodents)
Genes are placed on KEGG's reference pathway by orthology. The organism may not use every step.

Interactions and regulation (reference wiring, genes placed by orthology):
- Key: -> activation, -| inhibition, => induced expression, =| repressed expression, --- binding, -+- dissociation, ..> indirect effect, -/- lost interaction, ... state change.
- Hif1a => Cd274
- Egf -> Egfr
- Egfr -> Hras/Kras/Nras; Pik3cb group (Pik3cb, Pik3ca, Pik3cd, Pik3r3, Pik3r2, Pik3r1)
- Pik3cb group -> Phosphatidylinositol-3,4,5-trisphosphate
- Phosphatidylinositol-3,4,5-trisphosphate -> Akt1/Akt2/Akt3
- Akt1/Akt2/Akt3 -> Chuk group (Chuk, Ikbkb, Ikbkg, 117701914 [IKBKA]) (phosphorylation)
- Akt1/Akt2/Akt3 -> Mtor (indirect effect)
- Mtor -> Rps6kb1/Rps6kb2 (phosphorylation)
- Chuk group phosphorylates Nfkbib/Nfkbia/Nfkbie
- Nfkbib/Nfkbia/Nfkbie -+- Nfkb1/Rela
- Nfkb1/Rela => Cd274
- Hras/Kras/Nras -> Raf1
- Raf1 -> Map2k1/Map2k2 (phosphorylation)
- Map2k1/Map2k2 -> Mapk3/Mapk1 (phosphorylation)
- Mapk3/Mapk1 -> Fos/Jun
- Fos/Jun => Cd274
- Eml4/Alk -> Hras/Kras/Nras; Pik3cb group
- Pten -/- Phosphatidylinositol-3,4,5-trisphosphate
- Ifng -> Ifngr1/Ifngr2
- Ifngr1/Ifngr2 -> Hras/Kras/Nras; Pik3cb group; Jak1/Jak2
- Jak1/Jak2 -> Stat1/Stat3 (phosphorylation)
- Stat1/Stat3 => Cd274
- Tlr2/Tlr4/Tlr9 -> the complex of Myd88 + Tirap; the complex of Ticam1 + Ticam2
- the complex of Myd88 + Tirap -> Traf6 (indirect effect)
- Traf6 -> Map2k1/Map2k2 (indirect effect)
- Mapk3/Mapk1 -> Nfatc1/Nfatc2/Nfatc3
- Nfatc1/Nfatc2/Nfatc3 => Cd274
- the complex of Ticam1 + Ticam2 -> Chuk group (indirect effect)
- Nfkb1/Rela -+- Nfkbib/Nfkbia/Nfkbie
- Cd274 -> Pdcd1
- Pdcd1 --- Ptpn6/Ptpn11
- Ptpn6/Ptpn11 => Batf2/Batf/Batf3 (indirect effect)
- Ptpn6/Ptpn11 -| Csnk2a1/Csnk2a2/Csnk2b (indirect effect)
- Ptpn6/Ptpn11 -| Prkcq
- Ptpn6/Ptpn11 -| Pik3cb group; Zap70; Mapk3/Mapk1 (dephosphorylation)
- Csnk2a1/Csnk2a2/Csnk2b -| Pten
- Pten -| Phosphatidylinositol-3,4,5-trisphosphate (dephosphorylation)
- Zap70 -> Lat (phosphorylation)
- Lat --- Plcg1
- Plcg1 -> D-myo-Inositol 1,4,5-trisphosphate; Diacylglycerol
- Diacylglycerol -> Rasgrp1
- Rasgrp1 -> Hras/Kras/Nras
- Mapk3/Mapk1 -> Fos/Jun (phosphorylation)
- Akt1/Akt2/Akt3 -> Jun
- Jun -> Fos/Jun
- Prkcq -> Nfkb1/Rela
- Cd4 --- Lck
- Lck -> Zap70 (phosphorylation)
- Cd247 -> Pik3cb group (indirect effect)
- Cd247 -> Map3k3
- Map3k3 -> Map2k3; Map2k6 (phosphorylation)
- Map2k6 -> Mapk12 group (Mapk12, Mapk11, Mapk14, Mapk13) (phosphorylation)
- Map2k3 -> Mapk12 group (phosphorylation)
- Calcium cation -> Ppp3cb group (Ppp3cb, Ppp3cc, Ppp3ca, Ppp3r2, Ppp3r1, 117701820 [PPP3R]); Rasgrp1
- Ppp3cb group -> Nfatc2/Nfatc1/Nfatc3 (dephosphorylation)
- Cd28 -> Pik3cb group; Prkcq

Genes:
- Pik3cb (117693421): phosphatidylinositol 4,5-bisphosphate 3-kinase catalytic subunit beta isoform [K00922; EC 2.7.1.153]
- Pik3ca (117706649): phosphatidylinositol 4,5-bisphosphate 3-kinase catalytic subunit alpha isoform [K00922; EC 2.7.1.153]
- Pik3cd (117708986): phosphatidylinositol 4,5-bisphosphate 3-kinase catalytic subunit delta isoform isoform X1 [K00922; EC 2.7.1.153]
- Pten (117697279): phosphatidylinositol 3,4,5-trisphosphate 3-phosphatase and dual-specificity protein phosphatase PTEN [K01110; EC 3.1.3.16, 3.1.3.48, 3.1.3.67]
- Plcg1 (117703352): 1-phosphatidylinositol 4,5-bisphosphate phosphodiesterase gamma-1 [K01116; EC 3.1.4.11]
- Nfkb1 (117707042): nuclear factor NF-kappa-B p105 subunit isoform X1 [K02580]
- Nfkbib (117694422): NF-kappa-B inhibitor beta isoform X1 [K02581]
- Pik3r3 (117708961): phosphatidylinositol 3-kinase regulatory subunit gamma isoform X1 [K02649]
- Pik3r2 (117721973): phosphatidylinositol 3-kinase regulatory subunit beta isoform X1 [K02649]
- Pik3r1 (117723761): phosphatidylinositol 3-kinase regulatory subunit alpha isoform X2 [K02649]
- Hras (117706664): GTPase HRas isoform X1 [K02833]
- Csnk2a1 (117703014): casein kinase II subunit alpha [K03097; EC 2.7.11.1]
- Csnk2a2 (117723131): casein kinase II subunit alpha' isoform X1 [K03097; EC 2.7.11.1]
- Csnk2b (117724357): casein kinase II subunit beta [K03115]
- Traf6 (117703656): TNF receptor-associated factor 6 [K03175; EC 2.3.2.27]
- Ppp3cb (117705132): serine/threonine-protein phosphatase 2B catalytic subunit beta isoform isoform X1 [K04348; EC 3.1.3.16]
- Ppp3cc (117705334): serine/threonine-protein phosphatase 2B catalytic subunit gamma isoform isoform X1 [K04348; EC 3.1.3.16]
- Ppp3ca (117706625): serine/threonine-protein phosphatase 2B catalytic subunit alpha isoform isoform X1 [K04348; EC 3.1.3.16]
- Rasgrp1 (117703370): RAS guanyl-releasing protein 1 isoform X1 [K04350]
- Egf (117707556): pro-epidermal growth factor isoform X1 [K04357]
- Egfr (117712744): epidermal growth factor receptor [K04361; EC 2.7.10.1]
- Raf1 (117715476): RAF proto-oncogene serine/threonine-protein kinase isoform X2 [K04366; EC 2.7.11.1]
- Map2k1 (117699009): dual specificity mitogen-activated protein kinase kinase 1 [K04368; EC 2.7.12.2]
- Map2k1 (143439404): dual specificity mitogen-activated protein kinase kinase 1 [K04368; EC 2.7.12.2]
- Map2k2 (117696143): dual specificity mitogen-activated protein kinase kinase 2 isoform X1 [K04369; EC 2.7.12.2]
- Map2k2 (143435803): dual specificity mitogen-activated protein kinase kinase 2 isoform X1 [K04369; EC 2.7.12.2]
- Mapk3 (117693439): mitogen-activated protein kinase 3 [K04371; EC 2.7.11.24]
- Mapk1 (117717711): mitogen-activated protein kinase 1 [K04371; EC 2.7.11.24]
- Fos (117697448): proto-oncogene c-Fos [K04379]
- Fos (143436951): protein c-Fos [K04379]
- Map3k3 (117710722): mitogen-activated protein kinase kinase kinase 3 isoform X1 [K04421; EC 2.7.11.25]
- Map2k3 (117710465): dual specificity mitogen-activated protein kinase kinase 3 isoform X1 [K04432; EC 2.7.12.2]
- Map2k6 (117710811): dual specificity mitogen-activated protein kinase kinase 6 isoform X1 [K04433; EC 2.7.12.2]
- Mapk12 (117718601): mitogen-activated protein kinase 12 isoform X1 [K04441; EC 2.7.11.24]
- Mapk11 (117718602): mitogen-activated protein kinase 11 [K04441; EC 2.7.11.24]
- Mapk14 (117724304): mitogen-activated protein kinase 14 isoform X1 [K04441; EC 2.7.11.24]
- Mapk13 (117724423): mitogen-activated protein kinase 13 [K04441; EC 2.7.11.24]
- Nfatc1 (117719854): nuclear factor of activated T-cells, cytoplasmic 1 isoform X1 [K04446]
- Jak2 (117713084): tyrosine-protein kinase JAK2 [K04447; EC 2.7.10.2]
- Jun (117709069): transcription factor AP-1 [K04448]
- Akt1 (117697536): RAC-alpha serine/threonine-protein kinase isoform X1 [K04456; EC 2.7.11.1]
- Akt2 (117706636): RAC-beta serine/threonine-protein kinase isoform X1 [K04456; EC 2.7.11.1]
- Akt3 (117721481): RAC-gamma serine/threonine-protein kinase isoform X1 [K04456; EC 2.7.11.1]
- Akt1 (143436721): RAC-alpha serine/threonine-protein kinase [K04456; EC 2.7.11.1]
- 117701914: inhibitor of nuclear factor kappa-B kinase subunit alpha-like [K04467; EC 2.7.11.10]
- Chuk (117712831): inhibitor of nuclear factor kappa-B kinase subunit alpha isoform X1 [K04467; EC 2.7.11.10]
- Ifng (117696651): interferon gamma [K04687]
- Ifng (143435727): interferon gamma [K04687]
- Rps6kb1 (117710017): ribosomal protein S6 kinase beta-1 isoform X1 [K04688; EC 2.7.11.1]
- Rps6kb2 (117714029): ribosomal protein S6 kinase beta-2 isoform X1 [K04688; EC 2.7.11.1]
- Stat3 (117710477): signal transducer and activator of transcription 3 isoform X1 [K04692]
- Myd88 (117693388): myeloid differentiation primary response protein MyD88 [K04729]
- Nfkbia (117717335): NF-kappa-B inhibitor alpha [K04734]
- Rela (117722582): transcription factor p65 [K04735]
- Alk (117717196): ALK tyrosine kinase receptor [K05119; EC 2.7.10.1]
- Ifngr1 (117701112): interferon gamma receptor 1 [K05132]
- Ifngr1 (143441018): interferon gamma receptor 1 [K05132]
- Ifngr2 (117718220): interferon gamma receptor 2 [K05133]
- Tirap (117699498): toll/interleukin-1 receptor domain-containing adapter protein [K05403]
- Tirap (143438948): toll-interleukin 1 receptor (TIR) domain-containing adaptor protein [K05403]
- Ticam2 (117719825): TRIF-related adaptor molecule [K05409]
- Ptpn6 (117714883): tyrosine-protein phosphatase non-receptor type 6 isoform X1 [K05697; EC 3.1.3.48]
- Ticam1 (117704938): TIR domain-containing adapter molecule 1 [K05842]
- Lck (117708651): LOW QUALITY PROTEIN: tyrosine-protein kinase Lck [K05856; EC 2.7.10.2]
- Nfkbie (117722156): NF-kappa-B inhibitor epsilon isoform X1 [K05872]
- 117701820: serine/threonine-protein phosphatase 2B regulatory subunit [K06268]
- Ppp3r2 (117709539): calcineurin subunit B type 2 [K06268]
- Ppp3r1 (117712605): calcineurin subunit B type 1 [K06268]
- Cd3d (117699353): T-cell surface glycoprotein CD3 delta chain [K06450]
- Cd3d (143439107): T-cell surface glycoprotein CD3 delta chain [K06450]
- Cd3e (117699427): T-cell surface glycoprotein CD3 epsilon chain [K06451]
- Cd3e (143439108): T-cell surface glycoprotein CD3 epsilon chain [K06451]
- Cd3g (117699390): T-cell surface glycoprotein CD3 gamma chain [K06452]
- Cd247 (117716585): T-cell surface glycoprotein CD3 zeta chain isoform X1 [K06453]
- Cd4 (117715411): T-cell surface glycoprotein CD4 [K06454]
- Cd28 (117706160): T-cell-specific surface glycoprotein CD28 [K06470]
- Pdcd1 (117722558): programmed cell death protein 1 [K06744]
- Cd274 (117693541): programmed cell death 1 ligand 1 [K06745]
- Mtor (117709409): serine/threonine-protein kinase mTOR [K07203; EC 2.7.11.1]
- Ikbkb (117721547): inhibitor of nuclear factor kappa-B kinase subunit beta isoform X3 [K07209; EC 2.7.11.10]
- Ikbkg (117695513): NF-kappa-B essential modulator isoform X1 [K07210]
- Ptpn11 (143437709): tyrosine-protein phosphatase non-receptor type 11 isoform X1 [K07293; EC 3.1.3.48]
- Zap70 (117722384): tyrosine-protein kinase ZAP-70 [K07360; EC 2.7.10.2]
- Lat (117693614): linker for activation of T-cells family member 1 [K07362]
- Kras (117714902): GTPase KRas isoform X1 [K07827]
- Nras (117706966): GTPase NRas [K07828]
- Hif1a (117697105): hypoxia-inducible factor 1-alpha isoform X1 [K08268]
- Hif1a (143437099): hypoxia-inducible factor 1-alpha isoform X1 [K08268]
- Batf2 (117694251): basic leucine zipper transcriptional factor ATF-like 2 isoform X1 [K09034]
- Batf (117697385): basic leucine zipper transcriptional factor ATF-like [K09034]
- Batf3 (117716507): basic leucine zipper transcriptional factor ATF-like 3 [K09034]
- Batf (143436947): basic leucine zipper transcriptional factor ATF-like [K09034]
- Tlr2 (117707783): toll-like receptor 2 [K10159]
- Tlr4 (117709586): toll-like receptor 4 isoform X1 [K10160]
- Tlr9 (117693706): toll-like receptor 9 [K10161]
- Jak1 (117709127): tyrosine-protein kinase JAK1 [K11217; EC 2.7.10.2]
- Stat1 (117705244): signal transducer and activator of transcription 1-alpha/beta [K11220]
- Eml4 (117716797): echinoderm microtubule-associated protein-like 4 isoform X1 [K15420]
- Nfatc2 (117703908): nuclear factor of activated T-cells, cytoplasmic 2 isoform X1 [K17332]
- Nfatc3 (117723386): nuclear factor of activated T-cells, cytoplasmic 3 [K17333]
- Prkcq (117714103): protein kinase C theta type [K18052; EC 2.7.11.13]

Name of this pathway: PD-L1 expression and PD-1 checkpoint pathway in cancer - Arvicanthis niloticus (African grass rat)
KEGG pathway anu05235
Class: Human Diseases > Cancer: overview

Programmed cell death 1 (PD1) and its ligand (PDL1) are key regulatory physiological immune checkpoints that maintain self-tolerance in the organism by regulating the degree of activation of T and B  cells amongst other immune cell types. In solid tumors, the PD-1/PD-L1 inhibitory pathway can be (mis-)used to silence the immune system by increasing the expression of PD-L1 on the tumor cell surface. Up-regulation of PD-L1 is caused by activation of pro-survival pathways MAPK and PI3K/Akt as well as transcriptional factors HIF-1, STAT3 and NF-kappa B. The MAPK and PI3K signalling pathways are activated by gene mutations and growth factors. PD-L1 on tumor cells may then engage the PD-1 receptors resulting in suppression of T-cell mediated immune response. Therapeutic antibodies blocking the PD-1/PD-L1 pathway by targeting PD-L1 or PD-1 are highly effective in rescuing T cell anti-tumor effector functions.
